Organism: Ovis aries

Receptors in cell-cell communication lists:
1. CLSTN3: listed by ConnectomeDB2025; inferred from the human pair; PMID 32434929
2. DAG1: listed by ConnectomeDB2025; inferred from the human pair; PMID 11470830
3. LRRTM2: listed by ConnectomeDB2025; inferred from the human pair; PMID 20064387

Ligand: NRXN3